Organism: Thermococcus profundus. Proteins placed by automatic annotation (unreviewed entries).

Member: geranylgeranylglycerol-phosphate geranylgeranyltransferase (EC 2.5.1.42). Genes: ubiA (A3L09_05275, A0A2Z2M8T5)
  sn-3-O-(geranylgeranyl)glycerol 1-phosphate + (2E,6E,10E)-geranylgeranyl diphosphate = 2,3-bis-O-(geranylgeranyl)-sn-glycerol 1-phosphate + diphosphate [RHEA:18109]
Member: sn-glycerol-1-phosphate dehydrogenase (EC 1.1.1.261). Genes: egsA (A3L09_06795, A0A2Z2MEB9)
  sn-glycerol 1-phosphate + NADP(+) = dihydroxyacetone phosphate + NADPH + H(+) [RHEA:21416]
  sn-glycerol 1-phosphate + NAD(+) = dihydroxyacetone phosphate + NADH + H(+) [RHEA:21412]
Member: phosphoglycerol geranylgeranyltransferase (EC 2.5.1.41). Genes: A3L09_04095 (A0A2Z2MBB8)
  sn-glycerol 1-phosphate + (2E,6E,10E)-geranylgeranyl diphosphate = sn-3-O-(geranylgeranyl)glycerol 1-phosphate + diphosphate [RHEA:23404]
Member: CDP-2,3-bis-(O-geranylgeranyl)-sn-glycerol synthase (EC 2.7.7.67). Genes: carS (A3L09_01895, A0A2Z2M8T6)
  2,3-bis-O-(geranylgeranyl)-sn-glycerol 1-phosphate + CTP + H(+) = CDP-2,3-bis-O-(geranylgeranyl)-sn-glycerol + diphosphate [RHEA:25690]
Member. Genes: A3L09_05905 (A0A2Z2MDQ3)
  a 2,3-bis-O-phytanyl-sn-glycerol 1-phospholipid + 8 A = a 2,3-bis-O-(geranylgeranyl)-sn-glycerol 1-phospholipid + 8 AH2 [RHEA:64376]
  archaetidylserine + 8 AH2 = 2,3-bis-O-phytanyl-sn-glycero-3-phospho-L-serine + 8 A [RHEA:84215]
  CDP-2,3-bis-O-(geranylgeranyl)-sn-glycerol + 8 AH2 = CDP-2,3-bis-O-(phytanyl)-sn-glycerol + 8 A [RHEA:84207]
  2,3-bis-O-(phytanyl)-sn-glycerol 1-phosphate + 8 A = 2,3-bis-O-(geranylgeranyl)-sn-glycerol 1-phosphate + 8 AH2 [RHEA:64368]

Pathway: glycerophospholipid metabolism (membrane lipid metabolism) in Thermococcus profundus.
